Butanoate metabolism - Solidesulfovibrio sp. DCME
KEGG pathway soli00650
Organism: Solidesulfovibrio sp. DCME (Prokaryotes > Bacteria > Thermodesulfobacteriota > Solidesulfovibrio)
Genes are placed on KEGG's reference pathway by orthology. The organism may not use every step.
Only part of this genome's gene assignments is listed here.
Class: Metabolism > Carbohydrate metabolism

## GABA (gamma-Aminobutyrate) shunt (module M00027, partly present)
1. L-Glutamate => 4-Aminobutanoate. L-Glutamate <=> 4-Aminobutanoate + CO2 (R00261, EC 4.1.1.15). Catalysed by glutamate decarboxylase: ACP59X_15410.
2. 4-Aminobutanoate <=> Succinate semialdehyde. 4-Aminobutanoate + 2-Oxoglutarate <=> Succinate semialdehyde + L-Glutamate (R01648, EC 2.6.1.19). Catalysed by 4-aminobutyrate aminotransferase / (S)-3-amino-2-methylpropionate transaminase / 5-aminovalerate transaminase: gabT (ACP59X_13235).
3. Succinate semialdehyde => Succinate. Reaction R00713 or R00714.

## Further reactions
  Succinate <=> Fumarate. Quinone + Succinate <=> Hydroquinone + Fumarate (R02164, EC 1.3.5.1). Catalysed by succinate dehydrogenase subunit C: ACP59X_07395.
  Pyruvate => (S)-2-Acetolactate. (S)-2-Acetolactate + CO2 <=> 2 Pyruvate (R00226, EC 2.2.1.6). Catalysed by acetolactate synthase I/III small subunit: ilvN (ACP59X_12505).
  (R)-Acetoin <=> (R,R)-Butane-2,3-diol. (R,R)-Butane-2,3-diol + NAD+ <=> (R)-Acetoin + NADH + H+ (R02946, EC 1.1.1.4). Catalysed by (R,R)-butanediol dehydrogenase / meso-butanediol dehydrogenase / diacetyl reductase: ACP59X_18525.
  Diacetyl => (R)-Acetoin. (R)-Acetoin + NAD+ <=> Diacetyl + NADH + H+ (R02855, EC 1.1.1.303). Catalysed by (R,R)-butanediol dehydrogenase / meso-butanediol dehydrogenase / diacetyl reductase: ACP59X_18525.
  Pyruvate => Acetyl-CoA. 2 Reduced ferredoxin + Acetyl-CoA + CO2 + 2 H+ <=> 2 Oxidized ferredoxin + Pyruvate + CoA (R01196, EC 1.2.7.1). Catalysed by pyruvate-ferredoxin/flavodoxin oxidoreductase: nifJ (ACP59X_11920).
  meso-2,3-Butanediol <=> (S)-Acetoin. meso-2,3-Butanediol + NAD+ <=> (S)-Acetoin + NADH + H+ (R10504, EC 1.1.1.-). Catalysed by (R,R)-butanediol dehydrogenase / meso-butanediol dehydrogenase / diacetyl reductase: ACP59X_18525.
